Peptidoglycan biosynthesis in Aquitalea palustris

Class: Cell wall biogenesis. Proteins placed by automatic annotation (unreviewed entries).

Member: D-alanine--D-alanine ligase (EC 6.3.2.4). Genes: ddl (EAY64_01290, A0A454JN67)
  2 D-alanine + ATP = D-alanyl-D-alanine + ADP + phosphate + H(+) [RHEA:11224]
Member: UDP-N-acetylmuramate dehydrogenase (EC 1.3.1.98). Genes: murB (EAY64_00680, A0A454JNN3)
  UDP-N-acetyl-alpha-D-muramate + NADP(+) = UDP-N-acetyl-3-O-(1-carboxyvinyl)-alpha-D-glucosamine + NADPH + H(+) [RHEA:12248]
Member: glutamate racemase (EC 5.1.1.3). Genes: murI (EAY64_08410, A0A454JJK6)
  L-glutamate = D-glutamate [RHEA:12813]
Member: UDP-N-acetylmuramoyl-L-alanine--D-glutamate ligase (EC 6.3.2.9). Genes: murD (EAY64_01270, A0A454JNC2)
  UDP-N-acetyl-alpha-D-muramoyl-L-alanine + D-glutamate + ATP = UDP-N-acetyl-alpha-D-muramoyl-L-alanyl-D-glutamate + ADP + phosphate + H(+) [RHEA:16429]
Member: UDP-N-acetylglucosamine 1-carboxyvinyltransferase (EC 2.5.1.7). Genes: murA (EAY64_10380, A0A454JIE0)
  phosphoenolpyruvate + UDP-N-acetyl-alpha-D-glucosamine = UDP-N-acetyl-3-O-(1-carboxyvinyl)-alpha-D-glucosamine + phosphate [RHEA:18681]
Member: UDP-N-acetylmuramate--L-alanine ligase (EC 6.3.2.8). Genes: murC (EAY64_01285, A0A454JNC7)
  UDP-N-acetyl-alpha-D-muramate + L-alanine + ATP = UDP-N-acetyl-alpha-D-muramoyl-L-alanine + ADP + phosphate + H(+) [RHEA:23372]
Member: UDP-N-acetylmuramoyl-L-alanyl-D-glutamate--2,6-diaminopimelate ligase (EC 6.3.2.13). Genes: murE (EAY64_01255, A0A454JNJ9)
  UDP-N-acetyl-alpha-D-muramoyl-L-alanyl-D-glutamate + meso-2,6-diaminopimelate + ATP = UDP-N-acetyl-alpha-D-muramoyl-L-alanyl-gamma-D-glutamyl-meso-2,6-diaminopimelate + ADP + phosphate + H(+) [RHEA:23676]
Member: peptidoglycan glycosyltransferase (EC 2.4.99.28). Genes: mtgA (EAY64_19825, A0A454JD00), EAY64_04035 (A0A454JLP5), ftsW (EAY64_01275, A0A454JN49), rodA (EAY64_01195, A0A454JNJ1)
  [GlcNAc-(1->4)-Mur2Ac(oyl-L-Ala-gamma-D-Glu-L-Lys-D-Ala-D-Ala)](n)-di-trans,octa-cis-undecaprenyl diphosphate + beta-D-GlcNAc-(1->4)-Mur2Ac(oyl-L-Ala-gamma-D-Glu-L-Lys-D-Ala-D-Ala)-di-trans,octa-cis-undecaprenyl diphosphate = [GlcNAc-(1->4)-Mur2Ac(oyl-L-Ala-gamma-D-Glu-L-Lys-D-Ala-D-Ala)](n+1)-di-trans,octa-cis-undecaprenyl diphosphate + di-trans,octa-cis-undecaprenyl diphosphate + H(+) [RHEA:23708]
Member: UDP-N-acetylmuramoyl-tripeptide--D-alanyl-D-alanine ligase (EC 6.3.2.10). Genes: murF (EAY64_01260, A0A454JN57)
  D-alanyl-D-alanine + UDP-N-acetyl-alpha-D-muramoyl-L-alanyl-gamma-D-glutamyl-meso-2,6-diaminopimelate + ATP = UDP-N-acetyl-alpha-D-muramoyl-L-alanyl-gamma-D-glutamyl-meso-2,6-diaminopimeloyl-D-alanyl-D-alanine + ADP + phosphate + H(+) [RHEA:28374]
Member: phospho-N-acetylmuramoyl-pentapeptide-transferase (EC 2.7.8.13). Genes: mraY (EAY64_01265, A0A454JNH0)
  UDP-N-acetyl-alpha-D-muramoyl-L-alanyl-gamma-D-glutamyl-meso-2,6-diaminopimeloyl-D-alanyl-D-alanine + di-trans,octa-cis-undecaprenyl phosphate = di-trans,octa-cis-undecaprenyl diphospho-N-acetyl-alpha-D-muramoyl-L-alanyl-D-glutamyl-meso-2,6-diaminopimeloyl-D-alanyl-D-alanine + UMP [RHEA:28386]
Member: undecaprenyldiphospho-muramoylpentapeptide beta-N-acetylglucosaminyltransferase (EC 2.4.1.227). Genes: murG (EAY64_01280, A0A454JNH2)
  di-trans,octa-cis-undecaprenyl diphospho-N-acetyl-alpha-D-muramoyl-L-alanyl-D-glutamyl-meso-2,6-diaminopimeloyl-D-alanyl-D-alanine + UDP-N-acetyl-alpha-D-glucosamine = di-trans,octa-cis-undecaprenyl diphospho-[N-acetyl-alpha-D-glucosaminyl-(1->4)]-N-acetyl-alpha-D-muramoyl-L-alanyl-D-glutamyl-meso-2,6-diaminopimeloyl-D-alanyl-D-alanine + UDP + H(+) [RHEA:31227]
Other members. Genes: EAY64_18240 (A0A454JDX8), EAY64_16370 (A0A454JEY9), EAY64_13905 (A0A454JGC3), murJ (EAY64_07140, A0A454JK95), ftsI (EAY64_01250, A0A454JN56), mrdA (EAY64_01200, A0A454JNG7)
